Heme O biosynthesis in Pararhodobacter marinus

Class: Porphyrin-containing compound metabolism. Proteins placed by automatic annotation (unreviewed entries).

Sub-pathway: heme O from protoheme
Step 1 of 1: heme o synthase (EC 2.5.1.141). Genes: ctaB (C4N9_13845, A0A2U2C7R7)
  heme b + (2E,6E)-farnesyl diphosphate + H2O = Fe(II)-heme o + diphosphate [RHEA:28070]
